Organism: Hymenobacter gelipurpurascens. Proteins placed by automatic annotation (unreviewed entries).

Sub-pathway: CMP-3-deoxy-D-manno-octulosonate from 3-deoxy-D-manno-octulosonate and CTP
Step 1 of 1: 3-deoxy-manno-octulosonate cytidylyltransferase (EC 2.7.7.38). Genes: kdsB (SAMN06265337_0459, A0A212T695)
  3-deoxy-alpha-D-manno-oct-2-ulosonate + CTP = CMP-3-deoxy-beta-D-manno-octulosonate + diphosphate [RHEA:23448]

Pathway: CMP-3-deoxy-D-manno-octulosonate biosynthesis (nucleotide-sugar biosynthesis) in Hymenobacter gelipurpurascens.
